Organism: Mytilus coruscus. Proteins placed by automatic annotation (unreviewed entries).

Other members. Genes: MCOR_2379 (A0A6J8A0Z6), MCOR_11846 (A0A6J8AZD4), MCOR_21684 (A0A6J8BRJ9), MCOR_23713 (A0A6J8BXR4), MCOR_28177 (A0A6J8CEF2), MCOR_39489 (A0A6J8DFH7), MCOR_42481 (A0A6J8DLZ5), MCOR_47208 (A0A6J8E2Q6), MCOR_49724 (A0A6J8E9R8), MCOR_57789 (A0A6J8EZF7), MCOR_58015 (A0A6J8F2N4)

Pathway: glycosylphosphatidylinositol-anchor biosynthesis (glycolipid biosynthesis) in Mytilus coruscus.
